Solute transport > primary active transport > V-type ATPase complex > peripheral V1 subcomplex > subunit C
Brachypodium distachyon, MapMan bin assignment (PLAZA 5.0)

Identifier: 24.1.1.2.3
Parent bin: Solute transport > primary active transport > V-type ATPase complex > peripheral V1 subcomplex

Genes assigned to this bin (1):
- LOC100841325 (V-type proton ATPase subunit C)
